Gut microbiome atlas model msp_0953: Cyanoamino acid metabolism
Organism: unclassified Gemmiger (metagenomic species pangenome msp_0953)
7 reactions.
The model file names no subsystems; reactions are grouped by the subsystem or pathway that their identifiers have in BiGG, VMH, KEGG or MetaCyc, so a group may be only a fragment of its pathway.

1. L-Asparagine hydro-lyase, EC 4.2.1.65
   L-Asparagine → H2O + L-3-Cyanoalanine  (cytosol)

2. 3-Cyano-L-alanine aminohydrolase, EC 3.5.5.4
   2 H2O + L-3-Cyanoalanine ⇌ NH3 + L-Aspartate  (cytosol)

3. (5-Glutamyl)-peptide:amino-acid 5-glutamyltransferase, EC 2.3.2.2
   L-Glutamate + L-3-Cyanoalanine ⇌ H2O + gamma-Glutamyl-beta-cyanoalanine  (cytosol)

4. gamma-Amino-gamma-cyanobutanoate aminohydrolase, EC 3.5.5.1
   NH3 + L-Glutamate → 2 H2O + H+ + 4-Amino-4-cyanobutanoic acid  (cytosol)

5. alpha-Aminopropiononitrile aminohydrolase, EC 3.5.5.1
   NH3 + Alanine → 2 H2O + H+ + alpha-Aminopropiononitrile  (cytosol)

6. nitrilase, EC 3.5.5.1
   NH3 + L-Alanine → 2 H2O + H+ + alpha-Aminopropiononitrile  (cytosol)

7. gamma-Glutamyl-beta-aminopropiononitrile amidohydrolase, EC 2.3.2.2
   L-Glutamate + 3-Aminopropiononitrile ⇌ H2O + gamma-Glutamyl-3-aminopropiononitrile  (cytosol)